A KEGG organism pathway
Organism: Allobosea vestrisii (Prokaryotes > Bacteria > Alphaproteobacteria > Allobosea)
The steps and any description are KEGG's general ones. This genome's genes are matched to them by orthology.

Reaction sequence 1 (genes listed for only part of it)
Step 1: L-Aspartate => 4-Phospho-L-aspartate. ATP + L-Aspartate <=> ADP + 4-Phospho-L-aspartate (R00480, EC 2.7.2.4). Catalysed by aspartate kinase: QO058_26700.
Step 2: 4-Phospho-L-aspartate => L-Aspartate 4-semialdehyde. L-Aspartate 4-semialdehyde + Orthophosphate + NADP+ <=> 4-Phospho-L-aspartate + NADPH + H+ (R02291, EC 1.2.1.11). Catalysed by aspartate-semialdehyde dehydrogenase: QO058_09165.
Step 3: L-Aspartate 4-semialdehyde <=> L-Homoserine. L-Homoserine + NAD+ <=> L-Aspartate 4-semialdehyde + NADH + H+ (R01773, EC 1.1.1.3). Catalysed by homoserine dehydrogenase: QO058_27905. Alternatively: L-Homoserine + NADP+ <=> L-Aspartate 4-semialdehyde + NADPH + H+ (R01775, EC 1.1.1.3). Catalysed by homoserine dehydrogenase: QO058_27905.
Step 4: L-Homoserine <=> O-Succinyl-L-homoserine. Succinyl-CoA + L-Homoserine <=> CoA + O-Succinyl-L-homoserine (R01777, EC 2.3.1.46). Catalysed by homoserine O-acetyltransferase/O-succinyltransferase: QO058_02765, QO058_22045.
Step 5: O-Succinyl-L-homoserine => L-Cystathionine. O-Succinyl-L-homoserine + L-Cysteine <=> L-Cystathionine + Succinate (R03260, EC 2.5.1.48). Catalysed by cystathionine gamma-synthase: QO058_08685.
Step 6: From the product of step 3: L-Homoserine => O-Phospho-L-homoserine. Reaction R01771. No gene is listed for this step.
Step 7: O-Phospho-L-homoserine => L-Cystathionine. Reaction R13363. No gene is listed for this step.
Step 8: L-Cystathionine => L-Homocysteine. L-Cystathionine + H2O <=> L-Homocysteine + Ammonia + Pyruvate (R01286, EC 4.4.1.13). Catalysed by cysteine-S-conjugate beta-lyase: metC (QO058_06275), QO058_06855, metC (QO058_28560); cysteine-S-conjugate beta-lyase: QO058_23765.
Step 9: L-Homocysteine => L-Methionine. 5-Methyltetrahydrofolate + L-Homocysteine <=> Tetrahydrofolate + L-Methionine (R00946, EC 2.1.1.13). Catalysed by 5-methyltetrahydrofolate--homocysteine methyltransferase: metH (QO058_06045).

Reaction sequence 2
Step 1: L-Serine <=> O-Acetyl-L-serine. L-Serine + Acetyl-CoA <=> O-Acetyl-L-serine + CoA (R00586, EC 2.3.1.30). Catalysed by serine O-acetyltransferase: cysE (QO058_03775).
Step 2: O-Acetyl-L-serine + Hydrogen sulfide => L-Cysteine. O-Acetyl-L-serine + Hydrogen sulfide <=> L-Cysteine + Acetate (R00897, EC 2.5.1.47). Catalysed by cysteine synthase: QO058_05730, cysK (QO058_18310), QO058_24390, QO058_30595.

Reaction sequence 3 (genes listed for only part of it)
Step 1: L-Methionine => S-Adenosyl-L-methionine. Orthophosphate + Diphosphate + S-Adenosyl-L-methionine <=> ATP + L-Methionine + H2O (R00177, EC 2.5.1.6). Catalysed by S-adenosylmethionine synthetase: metK (QO058_16160).
Step 2: S-Adenosyl-L-methionine => S-Adenosyl-L-homocysteine. Reaction R04858. No gene is listed for this step.
Step 3: S-Adenosyl-L-homocysteine => L-Homocysteine. S-Adenosyl-L-homocysteine + H2O <=> Adenosine + L-Homocysteine (R00192, EC 3.13.2.1). Catalysed by adenosylhomocysteinase: ahcY (QO058_16455).
Step 4: L-Serine + L-Homocysteine => L-Cystathionine. Reaction R01290. No gene is listed for this step.

Further reactions
  5'-Methylthioadenosine => S-Methyl-5-thio-D-ribose 1-phosphate. 5'-Methylthioadenosine + Orthophosphate <=> Adenine + S-Methyl-5-thio-D-ribose 1-phosphate (R01402, EC 2.4.2.28). Catalysed by 5'-methylthioadenosine phosphorylase: QO058_06880; purine-nucleoside/S-methyl-5'-thioadenosine phosphorylase / adenosine deaminase: pgeF (QO058_06670).
  S-Methyl-5-thio-D-ribose 1-phosphate <=> S-Methyl-5-thio-D-ribulose 1-phosphate (R04420, EC 5.3.1.23). Catalysed by methylthioribose-1-phosphate isomerase: mtnA (QO058_06870).
  4-Methylthio-2-oxobutanoic acid => L-Methionine. 4-Methylthio-2-oxobutanoic acid + L-Glutamate <=> L-Methionine + 2-Oxoglutarate (R07396, EC 2.6.1.57). Catalysed by aromatic-amino-acid transaminase: QO058_07755.
  L-Methionine => Methanethiol. L-Methionine + H2O <=> Methanethiol + Ammonia + 2-Oxobutanoate (R00654, EC 4.4.1.11). Catalysed by methionine-gamma-lyase: QO058_25195, QO058_29210.
  Methanethiol => L-Methionine. O-Acetyl-L-homoserine + Methanethiol <=> L-Methionine + Acetate (R00651, EC 2.5.1.49). Catalysed by O-acetylhomoserine (thiol)-lyase: QO058_27310.
  5'-Methylthioadenosine => 5'-S-Methyl-5'-thioinosine. 5'-Methylthioadenosine + H2O <=> 5'-S-Methyl-5'-thioinosine + Ammonia (R09660, EC 3.5.4.31). Catalysed by 5-methylthioadenosine/S-adenosylhomocysteine deaminase: QO058_06555.
  S-Methyl-5-thio-D-ribulose 1-phosphate <=> S-Methyl-1-thio-D-xylulose 5-phosphate (R12718, EC 5.3.3.23). Catalysed by S-methyl-5-thioribulose 1-phosphate isomerase: QO058_07850.
  S-Methyl-1-thio-D-xylulose 5-phosphate => 1-Deoxy-D-xylulose 5-phosphate. S-Methyl-1-thio-D-xylulose 5-phosphate + Glutathione <=> 1-Deoxy-D-xylulose 5-phosphate + S-(Methylsulfanyl)glutathione (R12946, EC 2.8.4.6). Catalysed by S-methyl-1-thioxylulose 5-phosphate methylthiotransferase: QO058_07855.
  S-Inosyl-L-homocysteine => S-Adenosyl-L-homocysteine. S-Adenosyl-L-homocysteine + H2O <=> S-Inosyl-L-homocysteine + Ammonia (R00193, EC 3.5.4.28). Catalysed by 5-methylthioadenosine/S-adenosylhomocysteine deaminase: QO058_06555.
  L-Homoserine => O-Acetyl-L-homoserine. Acetyl-CoA + L-Homoserine <=> CoA + O-Acetyl-L-homoserine (R01776, EC 2.3.1.31). Catalysed by homoserine O-acetyltransferase/O-succinyltransferase: QO058_02765, QO058_22045.
  O-Acetyl-L-homoserine => L-Homocysteine. O-Acetyl-L-homoserine + Hydrogen sulfide <=> L-Homocysteine + Acetate (R01287, EC 2.5.1.49). Catalysed by O-acetylhomoserine (thiol)-lyase: QO058_27310.
  O-Acetyl-L-homoserine => L-Homocysteine. O-Acetyl-L-homoserine + Thiosulfate + Thioredoxin + H+ <=> L-Homocysteine + Sulfite + Thioredoxin disulfide + Acetate (R02026). Catalysed by cystathionine gamma-synthase: QO058_08685; O-acetylhomoserine (thiol)-lyase: QO058_27310.
  O-Acetyl-L-homoserine => L-Cystathionine. O-Acetyl-L-homoserine + L-Cysteine <=> L-Cystathionine + Acetate (R03217, EC 2.5.1.48). Catalysed by cystathionine gamma-synthase: QO058_08685.
  O-Succinyl-L-homoserine => 2-Oxobutanoate. O-Succinyl-L-homoserine + H2O <=> 2-Oxobutanoate + Succinate + Ammonia (R00999, EC 2.5.1.48). Catalysed by cystathionine gamma-synthase: QO058_08685.
  2-Oxobutanoate <=> (S)-2-Aminobutanoate. (S)-2-Aminobutanoate + 2-Oxoglutarate <=> 2-Oxobutanoate + L-Glutamate (R10991, EC 2.6.1.42). Catalysed by branched-chain amino acid aminotransferase: QO058_06725, QO058_23450, QO058_27785.
  (S)-2-Aminobutanoate => gamma-L-Glutamyl-L-2-aminobutyrate. ATP + L-Glutamate + (S)-2-Aminobutanoate <=> ADP + Orthophosphate + gamma-L-Glutamyl-L-2-aminobutyrate (R10993, EC 6.3.2.2). Catalysed by glutamate---cysteine ligase: QO058_22815.
  gamma-L-Glutamyl-L-2-aminobutyrate => Ophthalmate. ATP + gamma-L-Glutamyl-L-2-aminobutyrate + Glycine <=> ADP + Orthophosphate + Ophthalmate (R10994, EC 6.3.2.3). Catalysed by glutathione synthase: gshB (QO058_16745).
  O-Succinyl-L-homoserine => L-Homocysteine. O-Succinyl-L-homoserine + Hydrogen sulfide <=> L-Homocysteine + Succinate (R01288, EC 2.5.1.48, 2.5.1.-). Catalysed by cystathionine gamma-synthase: QO058_08685; O-succinylhomoserine sulfhydrylase: QO058_19590.
  L-Cysteine <=> Pyruvate. L-Cysteine + H2O <=> Hydrogen sulfide + Pyruvate + Ammonia (R00782, EC 4.4.1.13). Catalysed by cysteine-S-conjugate beta-lyase: metC, QO058_06855; cysteine-S-conjugate beta-lyase: QO058_23765.
  3-Sulfino-L-alanine => 3-Sulfinylpyruvate. 3-Sulfino-L-alanine + 2-Oxoglutarate <=> 3-Sulfinylpyruvate + L-Glutamate (R02619, EC 2.6.1.1). Catalysed by aspartate aminotransferase: QO058_20790, QO058_23980.
  Mercaptopyruvate => Pyruvate. Mercaptopyruvate + Thioredoxin <=> Hydrogen sulfide + Pyruvate + Thioredoxin disulfide (R03105, EC 2.8.1.2). Catalysed by thiosulfate/3-mercaptopyruvate sulfurtransferase: QO058_01120, QO058_03225, sseA (QO058_28310).
  L-Cysteine <=> Mercaptopyruvate. L-Cysteine + 2-Oxoglutarate <=> Mercaptopyruvate + Glutamate (R00896, EC 2.6.1.1). Catalysed by aspartate aminotransferase: QO058_20790, QO058_23980.
  L-Cysteate <=> 3-Sulfopyruvate. L-Cysteate + 2-Oxoglutarate <=> 3-Sulfopyruvate + L-Glutamate (R02433, EC 2.6.1.1). Catalysed by aspartate aminotransferase: QO058_20790, QO058_23980.
  L-Cysteine <=> D-Cysteine (R00903, EC 5.1.1.10). Catalysed by amino-acid racemase: QO058_05500, QO058_27335.
  L-Cystine => Thiocysteine. L-Cystine + H2O <=> Pyruvate + Ammonia + Thiocysteine (R02408, EC 4.4.1.13). Catalysed by cysteine-S-conjugate beta-lyase: metC, QO058_06855; cysteine-S-conjugate beta-lyase: QO058_23765.
  O-Phospho-L-serine <=> 3-Phosphonooxypyruvate. O-Phospho-L-serine + 2-Oxoglutarate <=> 3-Phosphonooxypyruvate + L-Glutamate (R04173, EC 2.6.1.52). Catalysed by phosphoserine aminotransferase: QO058_08120.
  3-Phosphonooxypyruvate <=> 3-Phospho-D-glycerate. 3-Phospho-D-glycerate + NAD+ <=> 3-Phosphonooxypyruvate + NADH + H+ (R01513, EC 1.1.1.95). Catalysed by D-3-phosphoglycerate dehydrogenase / 2-oxoglutarate reductase: QO058_00080, serA (QO058_08125), serA (QO058_15125).
  O-Phospho-L-serine => L-Cysteine. O-Phospho-L-serine + Hydrogen sulfide <=> L-Cysteine + Orthophosphate (R07274, EC 2.5.1.47). Catalysed by cysteine synthase: QO058_05730, cysK, QO058_24390, QO058_30595.
  1-Aminocyclopropane-1-carboxylate => 2-Oxobutanoate. 1-Aminocyclopropane-1-carboxylate + H2O <=> 2-Oxobutanoate + Ammonia (R00997, EC 3.5.99.7). Catalysed by 1-aminocyclopropane-1-carboxylate deaminase: QO058_02965.
  L-Methionine S-oxide => L-Methionine. L-Methionine + Thioredoxin disulfide + H2O <=> L-Methionine S-oxide + Thioredoxin (R02025, EC 1.8.4.14). Catalysed by L-methionine (R)-S-oxide reductase: QO058_28200.
  (S)-3-Sulfolactate <=> 3-Sulfopyruvate. (S)-3-Sulfolactate + NAD+ <=> 3-Sulfopyruvate + NADH + H+ (R05693, EC 1.1.1.310). Catalysed by (S)-sulfolactate dehydrogenase: QO058_00755.
  (2R)-3-Sulfolactate <=> 3-Sulfopyruvate. (2R)-3-Sulfolactate + NAD+ <=> 3-Sulfopyruvate + NADH + H+ (R07136, EC 1.1.1.37). Catalysed by malate dehydrogenase: mdh (QO058_09075).
  (2R)-3-Sulfolactate <=> 3-Sulfopyruvate. (2R)-3-Sulfolactate + NADP+ <=> 3-Sulfopyruvate + NADPH + H+ (R07137, EC 1.1.1.338). Catalysed by (2R)-3-sulfolactate dehydrogenase (NADP+): QO058_00760.
  (2R)-3-Sulfolactate => HSO3- + Pyruvate. (2R)-3-Sulfolactate <=> Pyruvate + HSO3- (R07633, EC 4.4.1.24). Catalysed by (2R)-sulfolactate sulfo-lyase subunit alpha: QO058_00735; (2R)-sulfolactate sulfo-lyase subunit beta: QO058_00740.

This pathway is Cysteine and methionine metabolism - Allobosea vestrisii.
KEGG pathway bves00270
Class: Metabolism > Amino acid metabolism

Modules complete in this genome
  Cysteine biosynthesis, serine => cysteine (M00021)
  Methionine biosynthesis, aspartate => homoserine => methionine (M00017)
